Organism: Zymomonas mobilis subsp. mobilis ZM4 = ATCC 31821. Proteins placed by automatic annotation (unreviewed entries).

Member: apolipoprotein N-acyltransferase (EC 2.3.1.269). Genes: lnt (ZMO0271, Q5NQV9)
  N-terminal S-1,2-diacyl-sn-glyceryl-L-cysteinyl-[lipoprotein] + a glycerophospholipid = N-acyl-S-1,2-diacyl-sn-glyceryl-L-cysteinyl-[lipoprotein] + a 2-acyl-sn-glycero-3-phospholipid + H(+) [RHEA:48228]

Pathway: lipoprotein biosynthesis (N-acyl transfer) (protein modification) in Zymomonas mobilis subsp. mobilis ZM4 = ATCC 31821.
